A KEGG organism pathway
Organism: Hymenobacter taeanensis (Prokaryotes > Bacteria > Bacteroidota > Hymenobacter)
Projected from a reference pathway through KEGG orthologs, so not all of it need apply to this organism.

Reaction sequence 1 (genes listed for only part of it):
(1) UDP-N-acetyl-alpha-D-glucosamine => UDP-3-O-(3-hydroxytetradecanoyl)-N-acetylglucosamine. (3R)-3-Hydroxytetradecanoyl-[acyl-carrier protein] + UDP-N-acetyl-alpha-D-glucosamine <=> Acyl-carrier protein + UDP-3-O-(3-hydroxytetradecanoyl)-N-acetylglucosamine (R04567, EC 2.3.1.129). Catalysed by UDP-N-acetylglucosamine acyltransferase: lpxA (HMJ29_16550).
(2) UDP-3-O-(3-hydroxytetradecanoyl)-N-acetylglucosamine => UDP-3-O-(3-hydroxytetradecanoyl)-D-glucosamine. UDP-3-O-(3-hydroxytetradecanoyl)-N-acetylglucosamine + H2O <=> UDP-3-O-(3-hydroxytetradecanoyl)-D-glucosamine + Acetate (R04587, EC 3.5.1.108). Catalysed by UDP-3-O-[3-hydroxymyristoyl] N-acetylglucosamine deacetylase / 3-hydroxyacyl-[acyl-carrier-protein] dehydratase: HMJ29_16555.
(3) UDP-3-O-(3-hydroxytetradecanoyl)-D-glucosamine => UDP-2,3-bis(3-hydroxytetradecanoyl)glucosamine. UDP-3-O-(3-hydroxytetradecanoyl)-D-glucosamine + (3R)-3-Hydroxytetradecanoyl-[acyl-carrier protein] <=> UDP-2,3-bis(3-hydroxytetradecanoyl)glucosamine + Acyl-carrier protein (R04550, EC 2.3.1.191). Catalysed by UDP-3-O-[3-hydroxymyristoyl] glucosamine N-acyltransferase: lpxD (HMJ29_16560).
(4) UDP-2,3-bis(3-hydroxytetradecanoyl)glucosamine => Lipid X. UDP-2,3-bis(3-hydroxytetradecanoyl)glucosamine + H2O <=> UMP + Lipid X (R04549, EC 3.6.1.54). Catalysed by UDP-2,3-diacylglucosamine hydrolase: HMJ29_03085.
(5) UDP-2,3-bis(3-hydroxytetradecanoyl)glucosamine + Lipid X => Lipid A disaccharide. UDP-2,3-bis(3-hydroxytetradecanoyl)glucosamine + Lipid X <=> UDP + Lipid A disaccharide (R04606, EC 2.4.1.182). Catalysed by lipid-A-disaccharide synthase: lpxB (HMJ29_01110).
(6) Lipid A disaccharide => 2,3,2'3'-Tetrakis(3-hydroxytetradecanoyl)-D-glucosaminyl-1,6-beta-D-glucosamine 1,4'-bisphosphate. ATP + Lipid A disaccharide <=> ADP + 2,3,2'3'-Tetrakis(3-hydroxytetradecanoyl)-D-glucosaminyl-1,6-beta-D-glucosamine 1,4'-bisphosphate (R04657, EC 2.7.1.130). Catalysed by tetraacyldisaccharide 4'-kinase: lpxK (HMJ29_18455).
(7) 2,3,2'3'-Tetrakis(3-hydroxytetradecanoyl)-D-glucosaminyl-1,6-beta-D-glucosamine 1,4'-bisphosphate => 3-Deoxy-D-manno-octulosonyl-lipid IV(A). 2,3,2'3'-Tetrakis(3-hydroxytetradecanoyl)-D-glucosaminyl-1,6-beta-D-glucosamine 1,4'-bisphosphate + CMP-3-deoxy-D-manno-octulosonate <=> 3-Deoxy-D-manno-octulosonyl-lipid IV(A) + CMP (R04658, EC 2.4.99.12). Catalysed by 3-deoxy-D-manno-octulosonic-acid transferase: HMJ29_16285.
(8) 3-Deoxy-D-manno-octulosonyl-lipid IV(A) => KDO2-lipid IVA. 3-Deoxy-D-manno-octulosonyl-lipid IV(A) + CMP-3-deoxy-D-manno-octulosonate <=> KDO2-lipid IVA + CMP (R05074, EC 2.4.99.13). Catalysed by 3-deoxy-D-manno-octulosonic-acid transferase: HMJ29_16285.
(9) KDO2-lipid IVA => Lauroyl-KDO2-lipid IV(A). Dodecanoyl-[acyl-carrier protein] + KDO2-lipid IVA <=> Lauroyl-KDO2-lipid IV(A) + Acyl-carrier protein (R05146, EC 2.3.1.241). Catalysed by Kdo2-lipid IVA lauroyltransferase/acyltransferase: HMJ29_12180.
(10) Lauroyl-KDO2-lipid IV(A) => KDO2-lipid A. Reaction R05075. No gene is listed for this step.

Further reactions:
- Octadecanoyl-[acyl-carrier protein] + H. pylori KDO2-lipid IVA <=> Stearoyl-KDO2-lipid IVA + Acyl-carrier protein (R12193, EC 2.3.1.-). Catalysed by Kdo2-lipid IVA lauroyltransferase/acyltransferase: HMJ29_12180.
- 3-Deoxy-D-manno-octulosonyl-lipid IV(A) + CMP-3-deoxy-D-manno-octulosonate <=> Di[3-deoxy-D-manno-octulosonyl]-lipid IV(A) + CMP (R06285, EC 2.4.99.13). Catalysed by 3-deoxy-D-manno-octulosonic-acid transferase: HMJ29_16285.

Other genes on the map:
- HMJ29_02725: glycosyltransferase family 9 protein [K02843; EC 2.4.99.24]

The pathway described above: Lipopolysaccharide biosynthesis - Hymenobacter taeanensis
KEGG pathway hts00540
Class: Metabolism > Glycan biosynthesis and metabolism

Lipopolysaccharide (LPS) is the major component of the outer membrane of Gram-negative bacteria consisting of three domains: a hydrophobic anchor called lipid A, a non-repeating core oligosaccharide (OS) and a repetitive glycan polymer called O-antigen or O-polysaccharide (O-PS). The enzymes for the biosynthesis of lipid A are well conserved among Gram-negative bacterial species. The core OS connecting lipid A with O-antigen is divided into inner and outer parts. Five core types, K-12 and R1-R4, are identified in Escherichia coli, with the common inner part composed of Kdo (ketodeoxyoctulosonic acid) and Hep (heptose) residues and the outer part made of various sugar residues. O-antigen is the most variable part used for serotyping of pathogenic Escherichia coli, where about 170 types are known. All three domains are involved in toxicity, pathogenicity, antimicrobial resistance and other activities.
